Organism: Cycloclasticus zancles 78-ME, genome GCF_000442595.1 (Gammaproteobacteria); 8 of 9 orthologous groups of one pathway present.

- UbiC, Chorismate lyase (COG3161; EC 4.1.3.40): CYCME_RS03060 (WP_223253220.1, 184 aa)
  chorismate = 4-hydroxybenzoate + pyruvate
- UbiA, 4-hydroxybenzoate polyprenyltransferase (COG0382; EC 2.5.1.39): CYCME_RS03065 (WP_041932878.1, 295 aa)
  an all-trans-polyprenyl diphosphate + 4-hydroxybenzoate = a 4-hydroxy-3-(all-trans-polyprenyl)benzoate + diphosphate
- UbiD, 3-polyprenyl-4-hydroxybenzoate decarboxylase catalytic subunit (COG0043; EC 4.1.1.98): CYCME_RS01680 (WP_015006889.1, 488 aa), CYCME_RS10380 (WP_016389838.1, 493 aa)
  a 4-hydroxy-3-(all-trans-polyprenyl)benzoate + H(+) = a 2-(all-trans-polyprenyl)phenol + CO2
- UbiX, 3-polyprenyl-4-hydroxybenzoate decarboxylase partner subunit (COG0163; EC 2.5.1.129): CYCME_RS10360 (WP_020932981.1, 190 aa)
  dimethylallyl phosphate + FMNH2 = prenylated FMNH2 + phosphate
- UbiH, 2-polyprenyl-6-methoxyphenol hydroxylase (COG0654; EC 1.14.13.240): CYCME_RS02350 (WP_020932031.1, 399 aa), CYCME_RS02355 (WP_020932032.1, 393 aa)
  a 2-(all-trans-polyprenyl)phenol + NADPH + O2 + H(+) = a 3-(all-trans-polyprenyl)benzene-1,2-diol + NADP(+) + H2O
- AarF, Probable protein kinase of UbiI (COG0661): CYCME_RS01805 (WP_016390881.1, 548 aa)
- UbiG, 2-polyprenyl-6-hydroxyphenol methylase (COG2227; EC 2.1.1.222): CYCME_RS00955 (WP_016390379.1, 205 aa), CYCME_RS05740 (WP_015006063.1, 236 aa), CYCME_RS06960 (WP_189244271.1, 270 aa), CYCME_RS11000 (WP_020933059.1, 272 aa), CYCME_RS12175 (WP_020933207.1, 714 aa)
  a 3-(all-trans-polyprenyl)benzene-1,2-diol + S-adenosyl-L-methionine = a 2-methoxy-6-(all-trans-polyprenyl)phenol + S-adenosyl-L-homocysteine + H(+)
- COQ7, Demethoxyubiquinone hydroxylase (COG2941; EC 1.14.99.60): CYCME_RS02125 (WP_020931992.1, 213 aa)
  a 5-methoxy-2-methyl-3-(all-trans-polyprenyl)benzene-1,4-diol + AH2 + O2 = a 3-demethylubiquinol + A + H2O
Not found in this genome: COQ4 (COG5031)

Pathway or system: Ubiquinone biosynthesis.
